LPS lipid A biosynthesis in Acinetobacter tandoii DSM 14970 = CIP 107469

Class: Bacterial outer membrane biogenesis. Proteins placed by automatic annotation (unreviewed entries).

Member: UDP-N-acetylglucosamine diphosphorylase (EC 2.7.7.23); glucosamine-1-phosphate N-acetyltransferase (EC 2.3.1.157). Genes: glmU (I593_00501, R9BEM6)
  N-acetyl-alpha-D-glucosamine 1-phosphate + UTP + H(+) = UDP-N-acetyl-alpha-D-glucosamine + diphosphate [RHEA:13509]
  alpha-D-glucosamine 1-phosphate + acetyl-CoA = N-acetyl-alpha-D-glucosamine 1-phosphate + CoA + H(+) [RHEA:13725]
Member: UDP-3-O-(3-hydroxymyristoyl)glucosamine N-acyltransferase (EC 2.3.1.191). Genes: lpxD (I593_02693, R9AV23)
  a UDP-3-O-[(3R)-3-hydroxyacyl]-alpha-D-glucosamine + a (3R)-hydroxyacyl-[ACP] = a UDP-2-N,3-O-bis[(3R)-3-hydroxyacyl]-alpha-D-glucosamine + holo-[ACP] + H(+) [RHEA:53836]
Member: lipid-A-disaccharide synthase (EC 2.4.1.182). Genes: lpxB (I593_02749, R9B0K4)
  a lipid X + a UDP-2-N,3-O-bis[(3R)-3-hydroxyacyl]-alpha-D-glucosamine = a lipid A disaccharide + UDP + H(+) [RHEA:67828]
